A KEGG organism pathway
Organism: Filimonas lacunae (Prokaryotes > Bacteria > Bacteroidota > Filimonas)
Genes are placed on KEGG's reference pathway by orthology. The organism may not use every step.

Reaction sequence 1
Step 1: Chorismate => Anthranilate. Chorismate + Ammonia <=> Anthranilate + Pyruvate + H2O (R00985, EC 4.1.3.27). Catalysed by anthranilate synthase component I: FLA_4194; anthranilate synthase component II: FLA_4193. Alternatively: Chorismate + L-Glutamine <=> Anthranilate + Pyruvate + L-Glutamate (R00986, EC 4.1.3.27). Catalysed by anthranilate synthase component I: FLA_4194; anthranilate synthase component II: FLA_4193.
Step 2: Anthranilate <=> N-(5-Phospho-D-ribosyl)anthranilate. N-(5-Phospho-D-ribosyl)anthranilate + Diphosphate <=> Anthranilate + 5-Phospho-alpha-D-ribose 1-diphosphate (R01073, EC 2.4.2.18). Catalysed by anthranilate phosphoribosyltransferase: FLA_4192.
Step 3: N-(5-Phospho-D-ribosyl)anthranilate <=> 1-(2-Carboxyphenylamino)-1-deoxy-D-ribulose 5-phosphate (R03509, EC 5.3.1.24). Catalysed by phosphoribosylanthranilate isomerase: FLA_4190.
Step 4: 1-(2-Carboxyphenylamino)-1-deoxy-D-ribulose 5-phosphate <=> Indoleglycerol phosphate. 1-(2-Carboxyphenylamino)-1-deoxy-D-ribulose 5-phosphate <=> Indoleglycerol phosphate + CO2 + H2O (R03508, EC 4.1.1.48). Catalysed by indole-3-glycerol phosphate synthase: FLA_4191.
Step 5: Indoleglycerol phosphate <=> L-Tryptophan. L-Serine + Indoleglycerol phosphate <=> L-Tryptophan + D-Glyceraldehyde 3-phosphate + H2O (R02722, EC 4.2.1.20). Catalysed by tryptophan synthase alpha chain: FLA_4188; tryptophan synthase beta chain: FLA_4189.

Reaction sequence 2 (genes listed for only part of it)
Step 1: Phosphoenolpyruvate + D-Erythrose 4-phosphate => 2-Dehydro-3-deoxy-D-arabino-heptonate 7-phosphate. Reaction R01826. No gene is listed for this step.
Step 2: 2-Dehydro-3-deoxy-D-arabino-heptonate 7-phosphate => 3-Dehydroquinate. 2-Dehydro-3-deoxy-D-arabino-heptonate 7-phosphate <=> 3-Dehydroquinate + Orthophosphate (R03083, EC 4.2.3.4). Catalysed by 3-dehydroquinate synthase: FLA_4509.
Step 3: 3-Dehydroquinate <=> 3-Dehydroshikimate. 3-Dehydroquinate <=> 3-Dehydroshikimate + H2O (R03084, EC 4.2.1.10). Catalysed by 3-dehydroquinate dehydratase II: FLA_1066.
Step 4: 3-Dehydroshikimate <=> Shikimate. Reaction R02413. No gene is listed for this step.
Step 5: Shikimate => Shikimate 3-phosphate. ATP + Shikimate <=> ADP + Shikimate 3-phosphate (R02412, EC 2.7.1.71). Catalysed by shikimate kinase: FLA_4430.
Step 6: Shikimate 3-phosphate <=> 5-O-(1-Carboxyvinyl)-3-phosphoshikimate. Phosphoenolpyruvate + Shikimate 3-phosphate <=> Orthophosphate + 5-O-(1-Carboxyvinyl)-3-phosphoshikimate (R03460, EC 2.5.1.19). Catalysed by 3-phosphoshikimate 1-carboxyvinyltransferase: FLA_4508.
Step 7: 5-O-(1-Carboxyvinyl)-3-phosphoshikimate => Chorismate. 5-O-(1-Carboxyvinyl)-3-phosphoshikimate <=> Chorismate + Orthophosphate (R01714, EC 4.2.3.5). Catalysed by chorismate synthase: FLA_4507.

Reaction sequence 3
Step 1: Chorismate <=> Prephenate (R01715, EC 5.4.99.5). Catalysed by chorismate mutase: FLA_4511.
Step 2: Prephenate => Phenylpyruvate. Prephenate <=> Phenylpyruvate + H2O + CO2 (R01373, EC 4.2.1.51). Catalysed by prephenate dehydratase: FLA_4515.
Step 3: Phenylpyruvate <=> L-Phenylalanine. L-Phenylalanine + 2-Oxoglutarate <=> Phenylpyruvate + L-Glutamate (R00694, EC 2.6.1.1, 2.6.1.9). Catalysed by aspartate aminotransferase: FLA_4771, FLA_5417, FLA_3674; histidinol-phosphate aminotransferase: FLA_4197.

Reaction sequence 4
Step 1: Chorismate <=> Prephenate. Reaction R01715 (FLA_4511), as in step 1 of reaction sequence 3.
Step 2: Prephenate <=> 3-(4-Hydroxyphenyl)pyruvate. Prephenate + NAD+ <=> 3-(4-Hydroxyphenyl)pyruvate + CO2 + NADH + H+ (R01728, EC 1.3.1.12). Catalysed by prephenate dehydrogenase: FLA_4513.
Step 3: 3-(4-Hydroxyphenyl)pyruvate <=> L-Tyrosine. L-Tyrosine + 2-Oxoglutarate <=> 3-(4-Hydroxyphenyl)pyruvate + L-Glutamate (R00734, EC 2.6.1.1, 2.6.1.9). Catalysed by aspartate aminotransferase: FLA_4771, FLA_5417, FLA_3674; histidinol-phosphate aminotransferase: FLA_4197.

Further reactions
- L-Arogenate => L-Phenylalanine. L-Arogenate <=> L-Phenylalanine + H2O + CO2 (R00691, EC 4.2.1.51). Catalysed by prephenate dehydratase: FLA_4515.
- Indoleglycerol phosphate <=> Indole. Indoleglycerol phosphate <=> Indole + D-Glyceraldehyde 3-phosphate (R02340, EC 4.2.1.20). Catalysed by tryptophan synthase alpha chain: FLA_4188; tryptophan synthase beta chain: FLA_4189.
- Indole => L-Tryptophan. L-Serine + Indole <=> L-Tryptophan + H2O (R00674, EC 4.2.1.20). Catalysed by tryptophan synthase alpha chain: FLA_4188; tryptophan synthase beta chain: FLA_4189.

This pathway is Phenylalanine, tyrosine and tryptophan biosynthesis - Filimonas lacunae.
KEGG pathway fln00400
Class: Metabolism > Amino acid metabolism

Modules complete in this genome
- Tryptophan biosynthesis, chorismate => tryptophan (M00023)
